Solute transport > carrier-mediated transport > TOC superfamily
Physcomitrium patens, MapMan bin assignment (PLAZA 5.0)

Identifier: 24.2.6
Parent bin: Solute transport > carrier-mediated transport
Child terms with annotated genes: Solute transport > carrier-mediated transport > TOC superfamily > sugar efflux transporter (SWEET) (7); Solute transport > carrier-mediated transport > TOC superfamily > transport protein (TSUP) (4); Solute transport > carrier-mediated transport > TOC superfamily > transport protein (NiCoT) (4)

Solute transport > carrier-mediated transport > TOC superfamily > sugar efflux transporter (SWEET) (7):
LOC112283366, Pp3c10_2460, Pp3c10_2470, Pp3c6_17210, LOC112278316, LOC112293388, Pp3c11_2580

Solute transport > carrier-mediated transport > TOC superfamily > transport protein (TSUP) (4):
LOC112280631 LOC112283756 Pp3c20_11020 Pp3c20_11021

Solute transport > carrier-mediated transport > TOC superfamily > transport protein (NiCoT) (4):
- LOC112277932 (chloroplast protein FOR GROWTH AND FERTILITY 2)
- LOC112279713 (chloroplast protein FOR GROWTH AND FERTILITY 2)
- LOC112280863 (chloroplast protein FOR GROWTH AND FERTILITY 1)
- LOC112290115 (chloroplast protein FOR GROWTH AND FERTILITY 1)
